Ligases: forming carbon-nitrogen bonds (EC 6.3) in the metabolic network seed_Opt85962_1 of Helicobacter pylori (strain ATCC 700392 / 26695) (Campylobacter pylori)

- L-Glutamate:ammonia ligase (ADP-forming) (rxn00187): ATP + NH4(+) + L-glutamate => ADP + H(+) + L-glutamine + phosphate [cytoplasm]. Genes: peg.507. EC 6.3.1.2
- Undecaprenyl-diphospho-N-acetylmuramoyl-(N-acetylglucosamine)- (rxn03406): ATP + NH4(+) + undecaprenyldiphospho-N-acetyl-(N-acetylglucosaminyl)muramoyl-L-alanyl-D-glutamyl-L-lysyl-D-alanyl-D-alanine => ADP + undecaprenyldiphospho-N-acetyl-(N-acetylglucosaminyl)muramoyl-L-alanyl-D-glutaminyl-L-lysyl-D-alanyl-D-alanine + phosphate [cytoplasm]. Genes: peg.507. EC 6.3.1.2
- (R)-Pantoate:beta-alanine ligase (AMP-forming) (rxn01791): ATP + beta-alanine + (R)-pantoate => diphosphate + AMP + H(+) + (R)-pantothenate [cytoplasm]. Genes: peg.6. EC 6.3.2.1
- (R)-4'-Phosphopantothenate:L-cysteine ligase (rxn12512): ATP + (R)-4'-phosphopantothenate + L-cysteine => diphosphate + AMP + H(+) + N-[(R)-4-phosphopantothenoyl]-L-cysteine [cytoplasm]. Genes: peg.832. EC 6.3.2.51, 6.3.2.5
- 2-(Formamido)-N1-(5-phosphoribosyl)acetamidine cyclo-ligase (ADP-forming) (rxn02937): 5-amino-1-(5-phospho-beta-D-ribosyl)imidazole + ADP + H(+) + phosphate <=> 2-formamido-N(1)-(5-O-phospho-beta-D-ribosyl)acetamidine + ATP [cytoplasm]. EC 6.3.3.1
- 10-Formyltetrahydrofolate:L-glutamate ligase (ADP-forming) (rxn01210): (6R)-10-formyltetrahydrofolate + ATP + 2 H(+) + L-glutamate => ADP + (6R)-10-Formyltetrahydropteroyldiglutamate + phosphate [cytoplasm]. Genes: peg.1531. EC 6.3.2.12, 6.3.2.17
- 7,8-dihydropteroate:L-glutamate ligase (ADP-forming) (rxn01603): ATP + 7,8-dihydropteroate + L-glutamate => ADP + H(+) + 7,8-dihydrofolate + phosphate [cytoplasm]. Genes: peg.1531. EC 6.3.2.17, 6.3.2.12
- Tetrahydrofolate:L-glutamate gamma-ligase (ADP-forming) (rxn00689): (6S)-5,6,7,8-tetrahydrofolate + ATP + 2 H(+) + L-glutamate => tetrahydrofolyl-poly(glutamic acid) macromolecule + ADP + phosphate [cytoplasm]. Genes: peg.1531. EC 6.3.2.17
- UDP-N-acetylmuramoyl-L-alanyl-D-glutamyl-meso-2,6-diaminoheptanedioate:D-alanyl-D-alanine ligase(ADP-forming) (rxn03164): D-alanyl-D-alanine + ATP + UDP-N-acetyl-alpha-D-muramoyl-L-alanyl-gamma-D-glutamyl-meso-2,6-diaminopimelate => ADP + UDP-N-acetylmuramoyl-L-alanyl-D-glutamyl-6-carboxy-L-lysyl-D-alanyl- D-alanine + phosphate [cytoplasm]. Genes: peg.732. EC 6.3.2.10
- UDP-N-acetylmuramate:L-alanine ligase (ADP-forming) (rxn02286): L-alanine + UDP-N-acetyl-alpha-D-muramate + ATP => ADP + H(+) + UDP-N-acetyl-alpha-D-muramoyl-L-alanine + phosphate [cytoplasm]. Genes: peg.615. EC 6.3.2.8
- Undecaprenyl-diphospho-N-acetylmuramoyl-(N-acetylglucosamine)- (rxn03409): ATP + di-trans,octa-cis-undecaprenyl diphospho-[N-acetyl-alpha-D-glucosaminyl-(1->4)]-N-acetyl-alpha-D-muramoyl-L-alanyl-D-glutamyl-meso-2,6-diaminopimeloyl-D-alanyl-D-alanine + NH4(+) => ADP + undecaprenyldiphospho-N-acetyl-(N-acetyl-D-glucosaminyl)muramoyl-L-alanyl-D-glutaminyl-meso-2,6-diaminopimeloyl-D-alanyl-D-alanine + phosphate [cytoplasm]. Genes: peg.507. EC 6.3.1.2
- biotin-carboxyl-carrier-protein:carbon-dioxide ligase (ADP-forming) (rxn06672): hydrogencarbonate + ATP + Holo-[carboxylase] <=> ADP + Carboxybiotin-carboxyl-carrier protein + phosphate [cytoplasm]. Genes: peg.1127 and peg.366 and peg.367. EC 6.3.4.14
- 5-Formyltetrahydrofolate cyclo-ligase (ADP-forming) (rxn01653): (6S)-5-formyl-5,6,7,8-tetrahydrofolate + ATP => ADP + (6R)-5,10-methenyltetrahydrofolate + phosphate [cytoplasm]. Genes: peg.752. EC 6.3.3.2
- 5'-Phosphoribosylformylglycinamide:L-glutamine amido-ligase (ADP-forming) (rxn03084): N(2)-formyl-N(1)-(5-phospho-beta-D-ribosyl)glycinamide + ATP + L-glutamine + H2O => ADP + 2-formamido-N(1)-(5-O-phospho-beta-D-ribosyl)acetamidine + H(+) + L-glutamate + phosphate [cytoplasm]. EC 6.3.5.3
- Xanthosine-5'-phosphate:L-glutamine amido-ligase (AMP-forming) (rxn00917): XMP + ATP + L-glutamine + H2O => GMP + diphosphate + AMP + 2 H(+) + L-glutamate [cytoplasm]. Genes: peg.405. EC 6.3.5.2
- deamido-NAD+:ammonia ligase (AMP-forming) (rxn00138): deamido-NAD(+) + ATP + NH4(+) => diphosphate + NAD(+) + AMP + H(+) [cytoplasm]. Genes: peg.325. EC 6.3.1.5
- (R)-4'-Phosphopantothenate:L-cysteine ligase (rxn09177): CTP + (R)-4'-phosphopantothenate + L-cysteine => CMP + diphosphate + H(+) + N-[(R)-4-phosphopantothenoyl]-L-cysteine [cytoplasm]. Genes: peg.832. EC 6.3.2.5
- 5-Phospho-D-ribosylamine:glycine ligase (ADP-forming) (rxn02895): 5-phospho-beta-D-ribosylamine + ATP + glycine => N(1)-(5-phospho-beta-D-ribosyl)glycinamide + ADP + H(+) + phosphate [cytoplasm]. EC 6.3.4.13
- UTP:ammonia ligase (ADP-forming) (rxn00410): UTP + ATP + NH4(+) <=> CTP + ADP + 2 H(+) + phosphate [cytoplasm]. Genes: peg.345. EC 6.3.4.2
- D-alanine:D-alanine ligase (ADP-forming) (rxn00851): 2 D-alanine + ATP => ADP + D-alanyl-D-alanine + H(+) + phosphate [cytoplasm]. Genes: peg.730. EC 6.3.2.4
- biotin:CoA ligase (AMP-forming) (rxn00792): biotinyl-5'-AMP + diphosphate => ATP + biotin + H(+) [cytoplasm]. Genes: peg.1127. EC 6.3.4.15, 6.3.4.10, 6.3.4.11, 6.3.4.9
- UTP:L-glutamine amido-ligase (ADP-forming) (rxn00412): UTP + ATP + L-glutamine + H2O => CTP + ADP + 2 H(+) + L-glutamate + phosphate [cytoplasm]. Genes: peg.345. EC 6.3.4.2
- Formate:tetrahydrofolate ligase (ADP-forming) (rxn00690): (6S)-5,6,7,8-tetrahydrofolate + ATP + formate <=> ADP + (6R)-10-formyltetrahydrofolate + phosphate [cytoplasm]. EC 6.3.4.3
- UDP-N-acetylmuramoyl-L-alanyl-D-glutamate:(L)-meso-2,6-diaminoheptanedioate gamma-ligase (ADP-forming) (rxn02011): ATP + UDP-N-acetyl-alpha-D-muramoyl-L-alanyl-D-glutamate + meso-2,6-diaminopimelate => ADP + UDP-N-acetyl-alpha-D-muramoyl-L-alanyl-gamma-D-glutamyl-meso-2,6-diaminopimelate + H(+) + phosphate [cytoplasm]. Genes: peg.1481. EC 6.3.2.13
- Undecaprenyl-diphospho-N-acetylmuramoyl-(N-acetylglucosamine)-L-alanyl-gamma-D-glutamyl-L-lysyl-D-alanyl-D-alanine:ammonia ligase (ADP-forming) (rxn03407): beta-D-GlcNAc-(1->4)-Mur2Ac(oyl-L-Ala-gamma-D-Glu-L-Lys-D-Ala-D-Ala)-di-trans,octa-cis-undecaprenyl diphosphate + ATP + NH4(+) => ADP + beta-D-GlcNAc-(1->4)-Mur2Ac(oyl-L-Ala-D-isoglutaminyl-L-Lys-D-Ala-D-Ala)-di-trans,octa-cis-undecaprenyl diphosphate + H(+) + phosphate [cytoplasm]. Genes: peg.507. EC 6.3.5.-
- UDP-N-acetylmuramoyl-L-alanine:D-glutamate ligase(ADP-forming) (rxn02008): ATP + D-glutamate + UDP-N-acetyl-alpha-D-muramoyl-L-alanine => ADP + UDP-N-acetyl-alpha-D-muramoyl-L-alanyl-D-glutamate + H(+) + phosphate [cytoplasm]. Genes: peg.489. EC 6.3.2.9
- IMP:L-aspartate ligase (GDP-forming) (rxn00838): IMP + GTP + L-aspartate + 2 H(+) => GDP + N6-(1,2-Dicarboxyethyl)-AMP + phosphate [cytoplasm]. Genes: peg.251. EC 6.3.4.4
- L-aspartate:ammonia ligase (AMP-forming) (rxn00340): L-aspartate + ATP + NH4(+) => L-asparagine + diphosphate + AMP + H(+) [cytoplasm]. EC 6.3.1.1
- hydrogen-carbonate:L-glutamine amido-ligase (ADP-forming, carbamate-phosphorylating) (rxn00414): hydrogencarbonate + 2 ATP + L-glutamine + H2O => 2 ADP + carbamoyl phosphate + 2 H(+) + L-glutamate + phosphate [cytoplasm]. Genes: peg.1225 and peg.908. EC 6.3.5.5, 6.3.4.16
- 7,8-Diaminononanoate:carbon-dioxide cyclo-ligase (rxn02277): (7R,8S)-7,8-diammoniononanoate + ATP + CO2 => (4R,5S)-dethiobiotin + ADP + 3 H(+) + phosphate [cytoplasm]. Genes: peg.29. EC 6.3.3.3
